One subsystem of EMBL GEMs Commensalibacter intestini A911, a genome-scale metabolic model of Commensalibacter intestini A911: 6 reactions and 5 genes.
The model file names no subsystems; reactions are grouped by the subsystem or pathway that their identifiers have in BiGG, VMH, KEGG or MetaCyc, so a group may be only a fragment of its pathway.

1. Lysine oxygenase, EC 1.13.12.2
   L-Lysine + O2 → CO2 + H+ + H2O + 5-Aminopentanamide  (cytosol)

2. APENTAMAH, EC 3.5.1.30
   H2O + 5-Aminopentanamide → 5-Aminopentanoate + Ammonia  (cytosol)
   Genes: WP_008855017.1

3. 5-aminopentanoate:2-oxoglutarate aminotransferase, EC 2.6.1.48
   2-Oxoglutarate + 5-Aminopentanoate ⇌ L-Glutamate + 5-Oxopentanoate  (cytosol)
   Genes: WP_008854851.1

4. Glutarate-semialdehyde:NAD+ oxidoreductase, EC 1.2.1.20
   H2O + NAD+ + 5-Oxopentanoate → 2 H+ + NADH + Glutarate  (cytosol)
   Genes: WP_008853880.1 or WP_008854095.1 or WP_008854433.1

5. Glutaryl-CoA synthetase, EC 6.2.1.6
   ATP + CoA + Glutarate → ADP + Phosphate + Glutaryl-CoA  (cytosol)

6. Glutaryl-CoA dehydrogenase (citosol), EC 1.3.99.7
   FAD + H+ + Glutaryl-CoA → Crotonoyl-CoA + CO2 + FADH2  (cytosol)

Genes: WP_008855017.1, WP_008854851.1, WP_008853880.1, WP_008854095.1, WP_008854433.1

Subsystem: Lysine metabolism